Chorismate biosynthesis in Schaalia dentiphila ATCC 17982

Class: Metabolic intermediate biosynthesis. Proteins placed by automatic annotation (unreviewed entries).

Sub-pathway: chorismate from D-erythrose 4-phosphate and phosphoenolpyruvate
Step 1 of 7: 3-deoxy-7-phosphoheptulonate synthase (EC 2.5.1.54). Genes: ACTODO_01702 (A7BDG1)
  D-erythrose 4-phosphate + phosphoenolpyruvate + H2O = 7-phospho-2-dehydro-3-deoxy-D-arabino-heptonate + phosphate [RHEA:14717]
Step 2 of 7: 3-dehydroquinate synthase (EC 4.2.3.4). Genes: aroB (ACTODO_01273, A7BC94)
  7-phospho-2-dehydro-3-deoxy-D-arabino-heptonate = 3-dehydroquinate + phosphate [RHEA:21968]
Step 3 of 7: 3-dehydroquinate dehydratase (EC 4.2.1.10). Genes: aroD (ACTODO_01939, A7BE38)
  3-dehydroquinate = 3-dehydroshikimate + H2O [RHEA:21096]
Step 5 of 7: shikimate kinase (EC 2.7.1.71). Genes: aroK (ACTODO_01272, A7BC93)
  shikimate + ATP = 3-phosphoshikimate + ADP + H(+) [RHEA:13121]
Step 6 of 7: 3-phosphoshikimate 1-carboxyvinyltransferase (EC 2.5.1.19). Genes: aroA (ACTODO_02015, A7BEB3)
  3-phosphoshikimate + phosphoenolpyruvate = 5-O-(1-carboxyvinyl)-3-phosphoshikimate + phosphate [RHEA:21256]
Step 7 of 7: chorismate synthase (EC 4.2.3.5). Genes: aroC (ACTODO_01271, A7BC92)
  5-O-(1-carboxyvinyl)-3-phosphoshikimate = chorismate + phosphate [RHEA:21020]
